Organism: Amycolatopsis acidiphila. Proteins placed by automatic annotation (unreviewed entries).

Sub-pathway: sn-glycerol 3-phosphate from glycerol
Step 1 of 1: glycerol kinase (EC 2.7.1.30). Genes: glpK (FNH06_33160, A0A557ZY99), glpK (FNH06_04065, A0A558AL70)
  glycerol + ATP = sn-glycerol 3-phosphate + ADP + H(+) [RHEA:21644]

Pathway: glycerol degradation via glycerol kinase pathway (polyol metabolism) in Amycolatopsis acidiphila.
